Pathway: Terpenoid backbone biosynthesis - Pseudogulbenkiania sp. NH8B
KEGG pathway pse00900
Organism: Pseudogulbenkiania sp. NH8B (Prokaryotes > Bacteria > Betaproteobacteria > Pseudogulbenkiania)
Derived from the reference map by orthology, which does not show that the pathway is active here.
Class: Metabolism > Metabolism of terpenoids and polyketides

Terpenoids, also known as isoprenoids, are a large class of natural products consisting of isoprene (C5) units. There are two biosynthetic pathways, the mevalonate pathway and the non-mevalonate pathway or the MEP/DOXP pathway, for the terpenoid building blocks: isopentenyl diphosphate (IPP) and dimethylallyl diphosphate (DMAPP). The action of prenyltransferases then generates higher-order building blocks: geranyl diphosphate (GPP), farsenyl diphosphate (FPP), and geranylgeranyl diphosphate (GGPP), which are the precursors of monoterpenoids (C10), sesquiterpenoids (C15), and diterpenoids (C20), respectively. Condensation of these building blocks gives rise to the precursors of sterols (C30) and carotenoids (C40). The MEP/DOXP pathway is absent in higher animals and fungi, but in green plants the MEP/DOXP and mevalonate pathways co-exist in separate cellular compartments. The MEP/DOXP pathway, operating in the plastids, is responsible for the formation of essential oil monoterpenes and linalyl acetate, some sesquiterpenes, diterpenes, and carotenoids and phytol. The mevalonate pathway, operating in the cytosol, gives rise to triterpenes, sterols, and most sesquiterpenes.

[C5 isoprenoid biosynthesis, non-mevalonate pathway (module M00096, partly present)]
1. D-Glyceraldehyde 3-phosphate + Pyruvate <=> 1-Deoxy-D-xylulose 5-phosphate. Pyruvate + D-Glyceraldehyde 3-phosphate <=> 1-Deoxy-D-xylulose 5-phosphate + CO2 (R05636, EC 2.2.1.7). Catalysed by 1-deoxy-D-xylulose-5-phosphate synthase: NH8B_2773.
2. 1-Deoxy-D-xylulose 5-phosphate => 2-C-Methyl-D-erythritol 4-phosphate. 2-C-Methyl-D-erythritol 4-phosphate + NADP+ <=> 1-Deoxy-D-xylulose 5-phosphate + NADPH + H+ (R05688, EC 1.1.1.267). Catalysed by 1-deoxy-D-xylulose-5-phosphate reductoisomerase: NH8B_2563.
3. 2-C-Methyl-D-erythritol 4-phosphate => 4-(Cytidine 5'-diphospho)-2-C-methyl-D-erythritol. 2-C-Methyl-D-erythritol 4-phosphate + CTP <=> 4-(Cytidine 5'-diphospho)-2-C-methyl-D-erythritol + Diphosphate (R05633, EC 2.7.7.60). Catalysed by 2-C-methyl-D-erythritol 4-phosphate cytidylyltransferase: NH8B_1081.
4. 4-(Cytidine 5'-diphospho)-2-C-methyl-D-erythritol => 2-Phospho-4-(cytidine 5'-diphospho)-2-C-methyl-D-erythritol. 4-(Cytidine 5'-diphospho)-2-C-methyl-D-erythritol + ATP <=> 2-Phospho-4-(cytidine 5'-diphospho)-2-C-methyl-D-erythritol + ADP (R05634, EC 2.7.1.148). Catalysed by 4-diphosphocytidyl-2-C-methyl-D-erythritol kinase: NH8B_3578.
5. 2-Phospho-4-(cytidine 5'-diphospho)-2-C-methyl-D-erythritol => 2-C-Methyl-D-erythritol 2,4-cyclodiphosphate. 2-Phospho-4-(cytidine 5'-diphospho)-2-C-methyl-D-erythritol <=> 2-C-Methyl-D-erythritol 2,4-cyclodiphosphate + CMP (R05637, EC 4.6.1.12). Catalysed by 2-C-methyl-D-erythritol 2,4-cyclodiphosphate synthase: NH8B_1083.
6. 2-C-Methyl-D-erythritol 2,4-cyclodiphosphate => 1-Hydroxy-2-methyl-2-butenyl 4-diphosphate. 2-C-Methyl-D-erythritol 2,4-cyclodiphosphate + 2 Reduced ferredoxin <=> 1-Hydroxy-2-methyl-2-butenyl 4-diphosphate + H2O + 2 Oxidized ferredoxin (R08689, EC 1.17.7.1). Catalysed by (E)-4-hydroxy-3-methylbut-2-enyl-diphosphate synthase: gcpE (NH8B_3157). Alternatively: 1-Hydroxy-2-methyl-2-butenyl 4-diphosphate + H2O + Oxidized flavodoxin <=> 2-C-Methyl-D-erythritol 2,4-cyclodiphosphate + Reduced flavodoxin (R10859, EC 1.17.7.3). Catalysed by (E)-4-hydroxy-3-methylbut-2-enyl-diphosphate synthase: gcpE.
7. 1-Hydroxy-2-methyl-2-butenyl 4-diphosphate => Isopentenyl diphosphate. 1-Hydroxy-2-methyl-2-butenyl 4-diphosphate + 2 Reduced ferredoxin + 2 H+ <=> Isopentenyl diphosphate + 2 Oxidized ferredoxin + H2O (R05884, EC 1.17.7.4). Catalysed by 4-hydroxy-3-methylbut-2-en-1-yl diphosphate reductase: NH8B_0823.
8. Isopentenyl diphosphate <=> Dimethylallyl diphosphate. Reaction R01123. No gene is listed for this step.

[C10-C20 isoprenoid biosynthesis, bacteria (module M00364, partly present)]
1. Dimethylallyl diphosphate + Isopentenyl diphosphate => Geranyl diphosphate. Dimethylallyl diphosphate + Isopentenyl diphosphate <=> Diphosphate + Geranyl diphosphate (R01658, EC 2.5.1.1). Catalysed by farnesyl diphosphate synthase: NH8B_2772.
2. Geranyl diphosphate + Isopentenyl diphosphate => trans,trans-Farnesyl diphosphate. Geranyl diphosphate + Isopentenyl diphosphate <=> Diphosphate + trans,trans-Farnesyl diphosphate (R02003, EC 2.5.1.10). Catalysed by farnesyl diphosphate synthase: NH8B_2772.
3. trans,trans-Farnesyl diphosphate + Isopentenyl diphosphate => Geranylgeranyl diphosphate. Reaction R02061. No gene is listed for this step.

[Further reactions]
  Acetyl-CoA <=> Acetoacetyl-CoA. 2 Acetyl-CoA <=> CoA + Acetoacetyl-CoA (R00238, EC 2.3.1.9). Catalysed by acetyl-CoA C-acetyltransferase: NH8B_1485, NH8B_2008, NH8B_2779.
  trans-Anhydromevalonate 5-phosphate => Isopentenyl phosphate. trans-Anhydromevalonate 5-phosphate <=> Isopentenyl phosphate + CO2 (R12895, EC 4.1.1.126). Catalysed by flavin prenyltransferase: NH8B_3336.
  1-Hydroxy-2-methyl-2-butenyl 4-diphosphate => Dimethylallyl diphosphate. Dimethylallyl diphosphate + 2 Oxidized ferredoxin + H2O <=> 1-Hydroxy-2-methyl-2-butenyl 4-diphosphate + 2 Reduced ferredoxin + 2 H+ (R08210, EC 1.17.7.4). Catalysed by 4-hydroxy-3-methylbut-2-en-1-yl diphosphate reductase: NH8B_0823.
  trans,trans-Farnesyl diphosphate => di-trans,poly-cis-Undecaprenyl diphosphate. trans,trans-Farnesyl diphosphate + 8 Isopentenyl diphosphate <=> di-trans,poly-cis-Undecaprenyl diphosphate + 8 Diphosphate (R06447, EC 2.5.1.31). Catalysed by undecaprenyl diphosphate synthase: NH8B_2566.
  trans,trans-Farnesyl diphosphate => all-trans-Octaprenyl diphosphate. trans,trans-Farnesyl diphosphate + 5 Isopentenyl diphosphate <=> all-trans-Octaprenyl diphosphate + 5 Diphosphate (R09248, EC 2.5.1.90). Catalysed by octaprenyl-diphosphate synthase: NH8B_3680.
  S-Farnesyl protein => Protein C-terminal S-farnesyl-L-cysteine. S-Farnesyl protein + H2O <=> Protein C-terminal S-farnesyl-L-cysteine + Peptide (R09845, EC 3.4.24.84). Catalysed by STE24 endopeptidase: NH8B_2335.

[Compounds on the reference map, across all species]
Pyruvate; Acetyl-CoA; D-Glyceraldehyde 3-phosphate; Isopentenyl diphosphate; Dimethylallyl diphosphate; Acetoacetyl-CoA; Geranyl diphosphate; Geranylgeranyl diphosphate; (S)-3-Hydroxy-3-methylglutaryl-CoA; (R)-Mevalonate; trans,trans-Farnesyl diphosphate; (R)-5-Phosphomevalonate; (2E,6E)-Farnesol; (R)-5-Diphosphomevalonate; all-trans-Hexaprenyl diphosphate; cis-1,4-Polyisoprene; 2-trans,6-trans-Farnesal; all-trans-Nonaprenyl diphosphate; all-trans-Octaprenyl diphosphate; all-trans-Heptaprenyl diphosphate; all-trans-Pentaprenyl diphosphate; Protein C-terminal S-farnesyl-L-cysteine; di-trans,poly-cis-Undecaprenyl diphosphate; Protein C-terminal S-farnesyl-L-cysteine methyl ester; Phytyl diphosphate; ditrans,polycis-Polyprenyl diphosphate; Polyprenol; 2-C-Methyl-D-erythritol 4-phosphate; 4-(Cytidine 5'-diphospho)-2-C-methyl-D-erythritol; 2-Phospho-4-(cytidine 5'-diphospho)-2-C-methyl-D-erythritol; 1-Deoxy-D-xylulose 5-phosphate; 2-C-Methyl-D-erythritol 2,4-cyclodiphosphate; 1-Hydroxy-2-methyl-2-butenyl 4-diphosphate; Isoprene; 2-cis,6-trans-Farnesyl diphosphate; all-trans-Decaprenyl diphosphate; trans,octacis-Decaprenyl diphosphate; Farnesylcysteine; 2-cis,6-cis-Farnesyl diphosphate; tritrans,heptacis-Undecaprenyl diphosphate; trans,polycis-Polyprenyl diphosphate; S-Farnesyl protein; trans,trans-Farnesyl phosphate; Isopentenyl phosphate; (R)-Mevalonate 3-phosphate; (R)-Mevalonate 3,5-bisphosphate; trans-Anhydromevalonate 5-phosphate

[Related pathways]
  Glycolysis / Gluconeogenesis; Ubiquinone and other terpenoid-quinone biosynthesis; Cysteine and methionine metabolism; Carotenoid biosynthesis
